# Phosphotransferase system (PTS) - Sphaerochaeta pleomorpha
KEGG pathway sgp02060
Organism: Sphaerochaeta pleomorpha (Prokaryotes > Bacteria > Spirochaetota > Sphaerochaeta)
Derived from the reference map by orthology, which does not show that the pathway is active here.
Class: Environmental Information Processing > Membrane transport

Interactions and regulation (reference wiring, genes placed by orthology):
- SpiGrapes_2165 [ptsI] activates SpiGrapes_1232 [ptsH] by phosphorylation.
- SpiGrapes_2673 [fruK] is linked to beta-D-Fructose 1,6-bisphosphate (relation type not given).
- Nitrogen is linked to SpiGrapes_0734 [ptsN] group (SpiGrapes_0734 [ptsN], SpiGrapes_1307 [ptsN], SpiGrapes_2309 [ptsN], SpiGrapes_2669 [ptsN]) (relation type not given).

Genes:
- SpiGrapes_2165: phosphoenolpyruvate-protein phosphotransferase [K08483; EC 2.7.3.9]
- SpiGrapes_1232: phosphotransferase system HPr (HPr) family protein [K02784]
- SpiGrapes_2673: 1-phosphofructokinase [K00882; EC 2.7.1.56]
- SpiGrapes_0734: phosphotransferase system mannitol/fructose-specifc IIA component (Ntr-type) [K02806; EC 2.7.1.-]
- SpiGrapes_1307: phosphotransferase system mannitol/fructose-specifc IIA component (Ntr-type) [K02806; EC 2.7.1.-]
- SpiGrapes_2309: phosphotransferase system mannitol/fructose-specifc IIA component (Ntr-type) [K02806; EC 2.7.1.-]
- SpiGrapes_2669: phosphotransferase system mannitol/fructose-specifc IIA component (Ntr-type) [K02806; EC 2.7.1.-]
